Pentose and glucuronate interconversion in Stieleria bergensis

Class: Carbohydrate metabolism. Proteins placed by automatic annotation (unreviewed entries).

Other members. Genes: uxaC (SV7mr_08450, A0A517SQF1)
